MapMan bin: Solute transport > carrier-mediated transport > IT superfamily
Species: Oryza sativa ssp. japonica
Database: MapMan bin assignment (PLAZA 5.0)
Identifier: 24.2.7
Parent bin: Solute transport > carrier-mediated transport
Child terms with annotated genes: Solute transport > carrier-mediated transport > IT superfamily > DASS family (6); Solute transport > carrier-mediated transport > IT superfamily > putative silicon efflux transporter (LSI2) (5); Solute transport > carrier-mediated transport > IT superfamily > proton:sodium cation antiporter (NHD) (1); Solute transport > carrier-mediated transport > IT superfamily > phosphate transporter (PHO) (3)

Solute transport > carrier-mediated transport > IT superfamily > DASS family (6):
- LOC4345968 (tonoplast dicarboxylate transporter)
- LOC4347418 (tonoplast dicarboxylate transporter)
- Os09g0470000
- LOC4345856 (dicarboxylate transporter 2.1, chloroplastic)
- LOC4347332 (dicarboxylate transporter 2.1, chloroplastic)
- LOC4352342 (dicarboxylate transporter 1, chloroplastic)

Solute transport > carrier-mediated transport > IT superfamily > putative silicon efflux transporter (LSI2) (5):
- LOC4349293 (silicon efflux transporter LSI3-like)
- LOC4331184 (silicon efflux transporter LSI2-like)
- LOC4331617 (silicon efflux transporter LSI2-like)
- LOC4331328 (silicon efflux transporter LSI2-like)
- LOC4348760 (silicon efflux transporter LSI2-like)

Solute transport > carrier-mediated transport > IT superfamily > proton:sodium cation antiporter (NHD) (1):
LOC4346388

Solute transport > carrier-mediated transport > IT superfamily > phosphate transporter (PHO) (3):
- LOC9270401 (phosphate transporter PHO1-1-like)
- LOC4341088 (phosphate transporter PHO1-3-like)
- LOC4331090 (phosphate transporter PHO1-2-like)
